L-cysteine biosynthesis in Kocuria rosea subsp. polaris

Class: Amino-acid biosynthesis. Proteins placed by automatic annotation (unreviewed entries).

Sub-pathway: L-cysteine from L-serine
Step 1 of 2: serine O-acetyltransferase (EC 2.3.1.30). Genes: GY22_09335 (A0A0A6VUM3)
  L-serine + acetyl-CoA = O-acetyl-L-serine + CoA [RHEA:24560]
